Fructose and mannose metabolism in Endozoicomonas montiporae CL 33
Subsystem of EMBL GEMs Endozoicomonas montiporae CL 33, a genome-scale metabolic model of Endozoicomonas montiporae CL 33. It holds 3 reactions and 3 genes.
The model file names no subsystems; reactions are grouped by the subsystem or pathway that their identifiers have in BiGG, VMH, KEGG or MetaCyc, so a group may be only a fragment of its pathway.

1. D Fructose 1 phosphate D glyceraldehyde 3 phosphate lyase (FBA2), EC 4.1.2.13
   D-Fructose 1-phosphate ⇌ Dihydroxyacetone phosphate + D-Glyceraldehyde  (cytosol)
   Genes: WP_034876434.1 or WP_034877967.1

2. Mannose 1 phosphate guanylyltransferase (MAN1PT), EC 2.7.7.13
   GTP + H+ + D-Mannose 1-phosphate → GDP-D-mannose + Diphosphate  (cytosol)
   Genes: WP_034876304.1

3. D sorbitol dehydrogenase  D fructose producing (SBTD_D2), EC 1.1.1.15
   Nicotinamide adenine dinucleotide + D-Sorbitol → D-Fructose + H+ + Nicotinamide adenine dinucleotide - reduced  (cytosol)